Pathway: Chemokine signaling pathway - Delphinapterus leucas (beluga whale)
KEGG pathway dle04062
Organism: Delphinapterus leucas (beluga whale) (Eukaryotes > Animals > Mammals > Artiodactyla)
Derived from the reference map by orthology, which does not show that the pathway is active here.
Class: Organismal Systems > Immune system

Interactions and regulation (reference wiring, genes placed by orthology):
- Key: -> activation, -| inhibition, => induced expression, =| repressed expression, --- binding, -+- dissociation, ..> indirect effect, -/- lost interaction, ... state change.
- PPBP group (PPBP, CXCL8, CXCL9, CXCL10, CXCL11, CXCL12, CXCL13, CXCL16, CXCL14, XCL1, CX3CL1, CCL5, CCL16, CCL17, CCL19, CCL20, CCL21, CCL22, CCL24, CCL25, CCL26, CCL27, CCL28, 111187576 [CXCL1_2_3], 111187591 [CXCL1_2_3], 111187662 [CXCL1_2_3], 111187648 [CXCL5_6], 111187580 [PF4], 111185731 [CCL2], 111163731 [CCL3], 111163733 [CCL3], 111163732 [CCL4], 111185888 [CCL8], 111163186 [CCL27]) -> CXCR2 group (CXCR2, CXCR3, CXCR4, CXCR5, CXCR6, XCR1, CX3CR1, CCR8, CCR6, CCR9, CCR4, CCR7, CCR2, CCR1, CCR3, CCR10, 111171817 [CXCR1], 111174480 [CCR5]) (binding/association)
- CXCR2 group -> JAK2/JAK3; GNAI1/GNAI2/GNAI3
- CXCR2 group is linked to GNAQ (relation type not given)
- JAK2/JAK3 -> STAT1 group (STAT1, STAT2, STAT3, STAT5B) (phosphorylation)
- GNAI1/GNAI2/GNAI3 -| ADCY1 group (ADCY1, ADCY2, ADCY3, ADCY4, ADCY5, ADCY6, ADCY7, ADCY8, ADCY9)
- GNAI1/GNAI2/GNAI3 -> LYN group (LYN, HCK, FGR, SRC, 111184310 [HCK])
- GNAI1/GNAI2/GNAI3 -+- GNB1 group (GNB1, GNB2, GNB3, GNB4, GNB5, GNG2, GNG3, GNG4, GNG5, GNG7, GNG8, GNG10, GNG11, GNG14, GNG12, GNG13, GNGT1, GNGT2, 111176690 [GNB3])
- ADCY1 group -> PRKACA/PRKACB via 3',5'-Cyclic AMP
- GNB1 group -> PREX1; PIK3CA group (PIK3CA, PIK3CB, PIK3CD, PIK3R2, PIK3R3, PIK3R1); PLCB4 group (PLCB4, PLCB1, PLCB2, PLCB3, PLCG1, PLCG2)
- PIK3CA group -> HRAS/KRAS/NRAS; PRKCZ (indirect effect)
- PIK3CA group -> AKT1/AKT3/AKT2; PREX1 via Phosphatidylinositol-3,4,5-trisphosphate
- PIK3CA group -> ITK
- PIK3CA group -> PTK2 (phosphorylation)
- PRKCZ -> MAPK1/MAPK3
- HRAS/KRAS/NRAS -> RAF1/BRAF
- RAF1/BRAF -> MAP2K1 (phosphorylation)
- MAP2K1 -> MAPK1/MAPK3 (phosphorylation)
- PREX1 -> RAC1/RAC2/RAC3
- RAC1/RAC2/RAC3 -> PAK1 (indirect effect)
- AKT1/AKT3/AKT2 ..> CHUK/IKBKB/IKBKG (phosphorylation)
- AKT1/AKT3/AKT2 -| GSK3A/GSK3B; FOXO3 (phosphorylation)
- CHUK/IKBKB/IKBKG phosphorylates NFKBIA/NFKBIB
- NFKBIA/NFKBIB -+- NFKB1/RELA
- ITK -> VAV1/VAV2/VAV3
- VAV1/VAV2/VAV3 -> RAC1/RAC2/RAC3; RHOA
- VAV1/VAV2/VAV3 -> CDC42/111175094 [CDC42] (indirect effect)
- CDC42/111175094 [CDC42] -> PAK1; WAS; the complex of PARD3 + PRKCZ + TIAM1
- RHOA -> ROCK1/ROCK2
- PTK2 -> PXN (phosphorylation)
- PTK2 --- BCAR1
- BCAR1 --- CRKL/CRK
- PLCB4 group -> D-myo-Inositol 1,4,5-trisphosphate
- PLCB4 group -> PRKCB/PRKCD via Diacylglycerol
- PRKCB/PRKCD -> NCF1; PTK2B (indirect effect)
- PTK2B -> the complex of PTK2 + CRKL/CRK + BCAR1 + PXN
- LYN group -> SHC1 group (SHC1, SHC2, SHC3, SHC4); ITK
- LYN group -> PIK3CA group; the complex of DOCK2 + ELMO1; PTK2B; PTK2 (phosphorylation)
- LYN group is linked to PIK3CG/PIK3R5/PIK3R6 (relation type not given)
- SHC1 group --- GRB2
- GRB2 --- SOS2/SOS1
- SOS2/SOS1 -> HRAS/KRAS/NRAS (indirect effect)
- PIK3CG/PIK3R5/PIK3R6 is linked to Phosphatidylinositol-3,4,5-trisphosphate (relation type not given)
- PIK3CG/PIK3R5/PIK3R6 is linked to ITK, PTK2, HRAS/KRAS/NRAS and PRKCZ (relation type not given)
- the complex of DOCK2 + ELMO1 -> RAC1/RAC2/RAC3
- PTK2B --- PXN; CRKL/CRK
- GNAQ is linked to PLCB4 group (relation type not given)
- GRK1 group (GRK1, GRK7, GRK3, GRK2, GRK6, GRK5) phosphorylates CXCR2 group
- TIAM1 -> RAC1/RAC2/RAC3
- ARRB1/ARRB2 --- CXCR2 group
- Diacylglycerol -> RASGRP2 (indirect effect)
- RASGRP2 -> RAP1A/RAP1B
- RAP1A/RAP1B -> CDC42/111175094 [CDC42] (indirect effect)
- Calcium cation -> RASGRP2 (indirect effect)
- Calcium cation -> PRKCB/PRKCD

Genes:
- GRK1 (111176312): rhodopsin kinase GRK1 [K00909; EC 2.7.11.14]
- GRK7 (111179161): rhodopsin kinase GRK7 [K00909; EC 2.7.11.14]
- GRK3 (111162697): beta-adrenergic receptor kinase 2 isoform X1 [K00910; EC 2.7.11.15]
- GRK2 (111183685): beta-adrenergic receptor kinase 1 isoform X1 [K00910; EC 2.7.11.15]
- PIK3CA (111173839): phosphatidylinositol 4,5-bisphosphate 3-kinase catalytic subunit alpha isoform [K00922; EC 2.7.1.153]
- PIK3CB (111179235): phosphatidylinositol 4,5-bisphosphate 3-kinase catalytic subunit beta isoform isoform X1 [K00922; EC 2.7.1.153]
- PIK3CD (111187262): phosphatidylinositol 4,5-bisphosphate 3-kinase catalytic subunit delta isoform [K00922; EC 2.7.1.153]
- PLCG1 (111184170): 1-phosphatidylinositol 4,5-bisphosphate phosphodiesterase gamma-1 isoform X1 [K01116; EC 3.1.4.11]
- BAD (111183810): bcl2-associated agonist of cell death [K02158]
- NFKB1 (111179110): nuclear factor NF-kappa-B p105 subunit isoform X1 [K02580]
- NFKBIB (111180882): NF-kappa-B inhibitor beta [K02581]
- PIK3R2 (111166652): phosphatidylinositol 3-kinase regulatory subunit beta [K02649]
- PIK3R3 (111175760): phosphatidylinositol 3-kinase regulatory subunit gamma isoform X1 [K02649]
- PIK3R1 (111185984): phosphatidylinositol 3-kinase regulatory subunit alpha isoform X1 [K02649]
- HRAS (111170340): GTPase HRas isoform X1 [K02833]
- GSK3B (111168040): glycogen synthase kinase-3 beta isoform X1 [K03083; EC 2.7.11.26]
- SOS2 (111173177): son of sevenless homolog 2 isoform X1 [K03099]
- SOS1 (111174855): son of sevenless homolog 1 isoform X1 [K03099]
- 111171817: C-X-C chemokine receptor type 2-like [K04175]
- CCR1 (111174479): C-C chemokine receptor type 1 [K04176]
- CCR2 (111174476): C-C chemokine receptor type 2 [K04177]
- CCR3 (111174478): C-C chemokine receptor type 3 [K04178]
- CCR4 (111164323): C-C chemokine receptor type 4 [K04179]
- 111174480: C-C chemokine receptor type 5 [K04180]
- CCR6 (111167793): C-C chemokine receptor type 6 [K04181]
- CCR7 (111166404): C-C chemokine receptor type 7 [K04182]
- CCR8 (111169458): C-C chemokine receptor type 8 [K04183]
- CCR9 (111174486): C-C chemokine receptor type 9 isoform X1 [K04184]
- CCR10 (111166247): C-C chemokine receptor type 10 [K04185]
- CXCR3 (111167785): C-X-C chemokine receptor type 3 [K04188]
- CXCR4 (111172717): C-X-C chemokine receptor type 4 [K04189]
- CXCR5 (111167396): C-X-C chemokine receptor type 5 [K04190]
- CXCR6 (111174481): C-X-C chemokine receptor type 6 [K04191]
- CX3CR1 (111169447): CX3C chemokine receptor 1 isoform X1 [K04192]
- XCR1 (111174482): chemokine XC receptor 1 [K04193]
- PARD3 (111178033): partitioning defective 3 homolog isoform X1 [K04237]
- PRKACA (111166674): cAMP-dependent protein kinase catalytic subunit alpha [K04345; EC 2.7.11.11]
- PRKACB (111178380): cAMP-dependent protein kinase catalytic subunit beta isoform X1 [K04345; EC 2.7.11.11]
- GNG14 (111166783): LOW QUALITY PROTEIN: putative guanine nucleotide-binding protein G(I)/G(S)/G(O) subunit gamma-14 [K04347]
- GNG12 (111178437): guanine nucleotide-binding protein G(I)/G(S)/G(O) subunit gamma-12 [K04347]
- RAP1A (111180034): ras-related protein Rap-1A [K04353]
- GRB2 (111182833): growth factor receptor-bound protein 2 [K04364]
- BRAF (111177653): serine/threonine-protein kinase B-raf isoform X1 [K04365; EC 2.7.11.1]
- RAF1 (111168973): RAF proto-oncogene serine/threonine-protein kinase isoform X1 [K04366; EC 2.7.11.1]
- MAP2K1 (111177745): dual specificity mitogen-activated protein kinase kinase 1 [K04368; EC 2.7.12.2]
- MAPK1 (111163022): mitogen-activated protein kinase 1 isoform X1 [K04371; EC 2.7.11.24]
- MAPK3 (111182181): mitogen-activated protein kinase 3 [K04371; EC 2.7.11.24]
- RAC1 (111181886): ras-related C3 botulinum toxin substrate 1 [K04392]
- CDC42 (111163214): cell division control protein 42 homolog isoform X1 [K04393]
- 111175094: LOW QUALITY PROTEIN: cell division control protein 42 homolog [K04393]
- PAK1 (111184900): serine/threonine-protein kinase PAK 1 [K04409; EC 2.7.11.1]
- CRKL (111162913): crk-like protein [K04438]
- CRK (111185687): adapter molecule crk isoform X1 [K04438]
- ARRB1 (111184868): beta-arrestin-1 isoform X4 [K04439]
- ARRB2 (111185955): beta-arrestin-2 isoform X2 [K04439]
- JAK2 (111174651): tyrosine-protein kinase JAK2 [K04447; EC 2.7.10.2]
- AKT1 (111176008): RAC-alpha serine/threonine-protein kinase isoform X1 [K04456; EC 2.7.11.1]
- AKT3 (111177559): RAC-gamma serine/threonine-protein kinase [K04456; EC 2.7.11.1]
- AKT2 (111180855): RAC-beta serine/threonine-protein kinase [K04456; EC 2.7.11.1]
- CHUK (111172396): inhibitor of nuclear factor kappa-B kinase subunit alpha isoform X1 [K04467; EC 2.7.11.10]
- RHOA (111174398): transforming protein RhoA [K04513]
- ROCK1 (111181452): rho-associated protein kinase 1 isoform X1 [K04514; EC 2.7.11.39]
- GNB1 (111187055): guanine nucleotide-binding protein G(I)/G(S)/G(T) subunit beta-1 [K04536]
- GNB2 (111181977): guanine nucleotide-binding protein G(I)/G(S)/G(T) subunit beta-2 [K04537]
- GNB4 (111173828): guanine nucleotide-binding protein subunit beta-4 isoform X1 [K04538]
- GNB5 (111177624): guanine nucleotide-binding protein subunit beta-5 isoform X1 [K04539]
- GNG3 (111183856): guanine nucleotide-binding protein G(I)/G(S)/G(O) subunit gamma-3 [K04540]
- GNG4 (111163963): guanine nucleotide-binding protein G(I)/G(S)/G(O) subunit gamma-4 [K04541]
- GNG5 (111178375): guanine nucleotide-binding protein G(I)/G(S)/G(O) subunit gamma-5 [K04542]
- GNG7 (111170918): guanine nucleotide-binding protein G(I)/G(S)/G(O) subunit gamma-7 [K04543]
- GNG8 (111180709): guanine nucleotide-binding protein G(I)/G(S)/G(O) subunit gamma-8 [K04544]
- GNG10 (111177332): guanine nucleotide-binding protein G(I)/G(S)/G(O) subunit gamma-10 [K04545]
- GNG11 (111181049): guanine nucleotide-binding protein G(I)/G(S)/G(O) subunit gamma-11 [K04546]
- GNG13 (111185128): guanine nucleotide-binding protein G(I)/G(S)/G(O) subunit gamma-13 [K04547]
- GNGT1 (111183022): guanine nucleotide-binding protein G(T) subunit gamma-T1 [K04548]
- GNGT2 (111166309): guanine nucleotide-binding protein G(I)/G(S)/G(O) subunit gamma-T2 [K04549]
- GNAI1 (111164599): guanine nucleotide-binding protein G(i) subunit alpha-1 [K04630]
- GNAI2 (111174368): guanine nucleotide-binding protein G(i) subunit alpha-2 [K04630]
- GNAI3 (111180070): guanine nucleotide-binding protein G(i) subunit alpha [K04630]
- GNAQ (111174571): guanine nucleotide-binding protein G(q) subunit alpha [K04634]
- STAT3 (111166491): signal transducer and activator of transcription 3 isoform X1 [K04692]
- NFKBIA (111173225): NF-kappa-B inhibitor alpha [K04734]
- RELA (111183745): transcription factor p65 isoform X1 [K04735]
- CXCR2 (111171816): C-X-C chemokine receptor type 2 isoform X1 [K05050]
- 111187580: platelet factor 4-like [K05407]
- 111163731: C-C motif chemokine 3-like [K05408]
- 111163733: C-C motif chemokine 3-like [K05408]
- CXCL9 (111187614): C-X-C motif chemokine 9 [K05416]
- 111187576: C-X-C motif chemokine 1/2/3 [K05505]
- 111187591: C-X-C motif chemokine 1/2/3 [K05505]
- 111187662: C-X-C motif chemokine 1/2/3 [K05505]
- 111187648: C-X-C motif chemokine 5/6 [K05506]
- XCL1 (111167350): C motif chemokine [K05507]
- CX3CL1 (111165354): fractalkine [K05508]
- CCL19 (111163183): C-C motif chemokine 19 [K05512]
- CCL28 (111186923): C-C motif chemokine 28 [K05513]
- SRC (111184199): proto-oncogene tyrosine-protein kinase Src isoform X1 [K05704; EC 2.7.10.2]
- PTK2 (111165046): focal adhesion kinase 1 isoform X1 [K05725; EC 2.7.10.2]
- BCAR1 (111179506): breast cancer anti-estrogen resistance protein 1 isoform X1 [K05726]
- VAV1 (111165957): proto-oncogene vav isoform X1 [K05730]
- VAV2 (111177032): guanine nucleotide exchange factor VAV2 isoform X1 [K05730]
- VAV3 (111180098): guanine nucleotide exchange factor VAV3 [K05730]
- TIAM1 (111172246): T-lymphoma invasion and metastasis-inducing protein 1 [K05731]
- WAS (111169497): wiskott-Aldrich syndrome protein [K05747]
- PXN (111188135): paxillin isoform X5 [K05760]
- LYN (111165865): tyrosine-protein kinase Lyn isoform X1 [K05854; EC 2.7.10.2]
- PLCB4 (111165617): 1-phosphatidylinositol 4,5-bisphosphate phosphodiesterase beta-4 isoform X1 [K05858; EC 3.1.4.11]
- PLCB1 (111165653): 1-phosphatidylinositol 4,5-bisphosphate phosphodiesterase beta-1 isoform X1 [K05858; EC 3.1.4.11]
- PLCB2 (111181753): 1-phosphatidylinositol 4,5-bisphosphate phosphodiesterase beta-2 isoform X1 [K05858; EC 3.1.4.11]
- PLCB3 (111183812): 1-phosphatidylinositol 4,5-bisphosphate phosphodiesterase beta-3 [K05858; EC 3.1.4.11]
- PLCG2 (111179463): 1-phosphatidylinositol 4,5-bisphosphate phosphodiesterase gamma-2 [K05859; EC 3.1.4.11]
- PTK2B (111185408): protein-tyrosine kinase 2-beta isoform X1 [K05871; EC 2.7.10.2]
- PRKCD (111174287): protein kinase C delta type isoform X1 [K06068; EC 2.7.11.13]
- SHC1 (111167062): SHC-transforming protein 1 isoform X1 [K06279]
- IKBKB (111173552): inhibitor of nuclear factor kappa-B kinase subunit beta isoform X1 [K07209; EC 2.7.11.10]
- IKBKG (111170969): NF-kappa-B essential modulator isoform X1 [K07210]
- ITK (111183154): tyrosine-protein kinase ITK/TSK isoform X1 [K07363; EC 2.7.10.2]
- 111176690: guanine nucleotide-binding protein G(I)/G(S)/G(T) subunit beta-3 isoform X1 [K07825]
- GNB3 (111176694): guanine nucleotide-binding protein G(I)/G(S)/G(T) subunit beta-3 isoform X1 [K07825]
- GNG2 (111173161): guanine nucleotide-binding protein G(I)/G(S)/G(O) subunit gamma-2 [K07826]
- KRAS (111176851): GTPase KRas [K07827]
- NRAS (111179996): GTPase NRas [K07828]
- RAP1B (111173766): ras-related protein Rap-1b [K07836]
- RAC2 (111186216): ras-related C3 botulinum toxin substrate 2 isoform X1 [K07860]
- RAC3 (111182681): ras-related C3 botulinum toxin substrate 3 isoform X2 [K07861]
- NCF1 (111182060): neutrophil cytosol factor 1 isoform X1 [K08011]
- ADCY1 (111184534): adenylate cyclase type 1 [K08041; EC 4.6.1.1]
- ADCY2 (111178556): adenylate cyclase type 2 isoform X1 [K08042; EC 4.6.1.1]
- ADCY3 (111175000): adenylate cyclase type 3 isoform X1 [K08043; EC 4.6.1.1]
- ADCY4 (111164225): adenylate cyclase type 4 isoform X1 [K08044; EC 4.6.1.1]
- ADCY5 (111171650): adenylate cyclase type 5 [K08045; EC 4.6.1.1]
- ADCY6 (111174035): adenylate cyclase type 6 isoform X1 [K08046; EC 4.6.1.1]
- ADCY7 (111164991): adenylate cyclase type 7 isoform X1 [K08047; EC 4.6.1.1]
- ADCY8 (111164400): adenylate cyclase type 8 isoform X1 [K08048; EC 4.6.1.1]
- ADCY9 (111185250): adenylate cyclase type 9 [K08049; EC 4.6.1.1]
- GRK6 (111169865): G protein-coupled receptor kinase 6 isoform X1 [K08291; EC 2.7.11.16]
- GRK5 (111172254): G protein-coupled receptor kinase 5 isoform X1 [K08291; EC 2.7.11.16]
- GSK3A (111180810): glycogen synthase kinase-3 alpha [K08822; EC 2.7.11.26]
- FGR (111163272): tyrosine-protein kinase Fgr isoform X1 [K08891; EC 2.7.10.2]
- HCK (111184309): tyrosine-protein kinase HCK isoform X1 [K08893; EC 2.7.10.2]
- 111184310: tyrosine-protein kinase HCK-like [K08893; EC 2.7.10.2]
- FOXO3 (111164348): forkhead box protein O3 [K09408]
- PPBP (111187579): platelet basic protein [K10029]
- CXCL8 (111187634): interleukin-8 isoform X1 [K10030]
- CXCL12 (111172563): stromal cell-derived factor 1 isoform X1 [K10031]
- CXCL13 (111187564): C-X-C motif chemokine 13 [K10032]
- CXCL14 (111182470): C-X-C motif chemokine 14 [K10033]
- CXCL16 (111185959): C-X-C motif chemokine 16 [K10035]
- JAK3 (111166590): tyrosine-protein kinase JAK3 [K11218; EC 2.7.10.2]
- STAT1 (111171663): signal transducer and activator of transcription 1-alpha/beta isoform X1 [K11220]
- STAT2 (111173869): signal transducer and activator of transcription 2 isoform X1 [K11221]
- STAT5B (111166483): signal transducer and activator of transcription 5B isoform X1 [K11224]
- RASGRP2 (111183796): RAS guanyl-releasing protein 2 isoform X1 [K12361]
- PREX1 (111186813): phosphatidylinositol 3,4,5-trisphosphate-dependent Rac exchanger 1 protein isoform X1 [K12365]
- ELMO1 (111179459): engulfment and cell motility protein 1 isoform X1 [K12366]
- DOCK2 (111185489): dedicator of cytokinesis protein 2 isoform X1 [K12367]
- CCL5 (111163675): C-C motif chemokine 5 [K12499]
- CXCL10 (111187597): C-X-C motif chemokine 10 [K12671]
- CXCL11 (111187672): C-X-C motif chemokine 11 [K12672]
- 111163732: C-C motif chemokine 4 [K12964]
- CCL25 (111166112): C-C motif chemokine 25 [K13072]
- 111185731: C-C motif chemokine 2 [K14624]
- CCL20 (111172106): C-C motif chemokine 20 isoform X3 [K14625]
- CCL21 (111163185): C-C motif chemokine 21 [K16062]
- 111185888: C-C motif chemokine 8 [K16596]
- CCL27 (111163146): C-C motif chemokine 27 [K16598]
- 111163186: C-C motif chemokine 27 [K16598]
- ROCK2 (111164467): rho-associated protein kinase 2 isoform X1 [K17388; EC 2.7.11.39]
- SHC2 (111170483): SHC-transforming protein 2 isoform X1 [K17447]
- SHC3 (111167641): SHC-transforming protein 3 [K17448]
- SHC4 (111181617): SHC-transforming protein 4 [K17449]
- PRKCZ (111187277): protein kinase C zeta type isoform X1 [K18952; EC 2.7.11.13]
- PRKCB (111182232): protein kinase C beta type isoform X1 [K19662; EC 2.7.11.13]
- CCL17 (111165368): C-C motif chemokine 17 [K21083]
- CCL16 (111163730): C-C motif chemokine 16 [K21093]
- CCL22 (111165325): C-C motif chemokine 22 [K21095]
- CCL26 (111182317): C-C motif chemokine 26 [K21096]
- CCL24 (111182316): C-C motif chemokine 24 [K21097]
- PIK3CG (111164603): phosphatidylinositol 4,5-bisphosphate 3-kinase catalytic subunit gamma isoform isoform X1 [K21289; EC 2.7.1.153]
- PIK3R5 (111186004): phosphoinositide 3-kinase regulatory subunit 5 isoform X1 [K21290]
- PIK3R6 (111186025): phosphoinositide 3-kinase regulatory subunit 6 isoform X1 [K21290]
